Organism: Xenorhabdus japonica. Proteins placed by automatic annotation (unreviewed entries).

Member: thymidylate synthase (EC 2.1.1.45). Genes: thyA (SAMN05421579_10465, A0A1I4Z5G0)
  dUMP + (6R)-5,10-methylene-5,6,7,8-tetrahydrofolate = 7,8-dihydrofolate + dTMP [RHEA:12104]

Pathway: dTTP biosynthesis (pyrimidine metabolism) in Xenorhabdus japonica.
